L-phenylalanine biosynthesis in Burkholderia pseudomallei 1026b

Class: Amino-acid biosynthesis. Proteins placed by automatic annotation (unreviewed entries).

Sub-pathway: phenylpyruvate from prephenate
Step 1 of 1: prephenate dehydratase (EC 4.2.1.51); chorismate mutase (EC 5.4.99.5). Genes: pheA (BP1026B_I0795, A0A0H3HN08)
  prephenate + H(+) = 3-phenylpyruvate + CO2 + H2O [RHEA:21648]
  chorismate = prephenate [RHEA:13897]
